Pathway: Oxidative phosphorylation - Struthio camelus australis (South African ostrich)
KEGG pathway scam00190
Organism: Struthio camelus australis (South African ostrich) (Eukaryotes > Animals > Birds > Palaeognathae)
Genes are placed on KEGG's reference pathway by orthology. The organism may not use every step.
Class: Metabolism > Energy metabolism

Reactions:
- Succinate + Quinone => Fumarate + Hydroquinone. Quinone + Succinate <=> Hydroquinone + Fumarate (R02164, EC 1.3.5.1). Catalysed by succinate dehydrogenase (ubiquinone) flavoprotein subunit: SDHA (104145272); succinate dehydrogenase (ubiquinone) iron-sulfur subunit: SDHB (104149128); succinate dehydrogenase (ubiquinone) cytochrome b560 subunit: SDHC (104139637); succinate dehydrogenase (ubiquinone) membrane anchor subunit: SDHD (104141114).
- Ubiquinone + NADH + H+ => Ubiquinol + NAD+. Ubiquinone + NADH + H+ + 4 H+ <=> Ubiquinol + NAD+ + 4 H+ (R11945, EC 7.1.1.2). Catalysed by NADH dehydrogenase (ubiquinone) Fe-S protein 1: NDUFS1 (104144000); NADH dehydrogenase (ubiquinone) Fe-S protein 2: NDUFS2 (104139273); NADH dehydrogenase (ubiquinone) Fe-S protein 3: NDUFS3 (104149249); NADH dehydrogenase (ubiquinone) Fe-S protein 7: NDUFS7 (104139395); NADH dehydrogenase (ubiquinone) Fe-S protein 8: NDUFS8 (104149108); NADH dehydrogenase (ubiquinone) flavoprotein 1: NDUFV1 (104149112); NADH dehydrogenase (ubiquinone) flavoprotein 2: NDUFV2 (104139113).
- Ubiquinone + Succinate <=> Ubiquinol + Fumarate (R13223, EC 1.3.5.1). Catalysed by succinate dehydrogenase (ubiquinone) flavoprotein subunit: SDHA; succinate dehydrogenase (ubiquinone) iron-sulfur subunit: SDHB.

Other genes on the map:
- NDUFS4 (104146841): NADH dehydrogenase [ubiquinone] iron-sulfur protein 4, mitochondrial isoform X1 [K03937]
- NDUFS6 (104145279): NADH dehydrogenase [ubiquinone] iron-sulfur protein 6, mitochondrial [K03939]
- NDUFV3 (104147111): NADH dehydrogenase [ubiquinone] flavoprotein 3, mitochondrial [K03944]
- NDUFA2 (104150493): NADH dehydrogenase [ubiquinone] 1 alpha subcomplex subunit 2 [K03946]
- NDUFA4 (104147916): NADH dehydrogenase [ubiquinone] 1 alpha subcomplex subunit 4 [K03948]
- NDUFA5 (104152142): NADH dehydrogenase [ubiquinone] 1 alpha subcomplex subunit 5 [K03949]
- NDUFA6 (104137973): NADH dehydrogenase [ubiquinone] 1 alpha subcomplex subunit 6 [K03950]
- NDUFA7 (104140887): NADH dehydrogenase [ubiquinone] 1 alpha subcomplex subunit 7 [K03951]
- NDUFA8 (104153814): NADH dehydrogenase [ubiquinone] 1 alpha subcomplex subunit 8 [K03952]
- NDUFA9 (104144407): NADH dehydrogenase [ubiquinone] 1 alpha subcomplex subunit 9, mitochondrial isoform X1 [K03953]
- NDUFA10 (104141655): NADH dehydrogenase [ubiquinone] 1 alpha subcomplex subunit 10, mitochondrial [K03954]
- NDUFA11 (104142030): NADH dehydrogenase [ubiquinone] 1 alpha subcomplex subunit 11 [K03956]
- NDUFA12 (104143872): NADH dehydrogenase [ubiquinone] 1 alpha subcomplex subunit 12 [K11352]
- NDUFA13 (104152314): NADH dehydrogenase [ubiquinone] 1 alpha subcomplex subunit 13 [K11353]
- NDUFB1 (104153775): NADH dehydrogenase [ubiquinone] 1 beta subcomplex subunit 1 [K03957]
- NDUFB3 (104150172): NADH dehydrogenase [ubiquinone] 1 beta subcomplex subunit 3 [K03959]
- NDUFB4 (104153691): NADH dehydrogenase [ubiquinone] 1 beta subcomplex subunit 4 [K03960]
- NDUFB5 (104149957): NADH dehydrogenase [ubiquinone] 1 beta subcomplex subunit 5, mitochondrial [K03961]
- NDUFB8 (104141799): NADH dehydrogenase [ubiquinone] 1 beta subcomplex subunit 8, mitochondrial [K03964]
- NDUFB9 (104144657): NADH dehydrogenase [ubiquinone] 1 beta subcomplex subunit 9 [K03965]
- NDUFB10 (104138424): NADH dehydrogenase [ubiquinone] 1 beta subcomplex subunit 10 [K03966]
- NDUFC2 (104142594): NADH dehydrogenase [ubiquinone] 1 subunit C2 [K03968]
- 104146422: cytochrome b-c1 complex subunit Rieske, mitochondrial [K00411; EC 7.1.1.8]
- 104152749: cytochrome b-c1 complex subunit 1, mitochondrial [K00414]
- 104149745: cytochrome b-c1 complex subunit 2, mitochondrial [K00415]
- 104143616: cytochrome b-c1 complex subunit 6, mitochondrial [K00416]
- 104144805: cytochrome b-c1 complex subunit 7 [K00417]
- 104147006: cytochrome b-c1 complex subunit 8 [K00418]
- 104150763: cytochrome b-c1 complex subunit 10 [K00420]
- 104143627: protoheme IX farnesyltransferase, mitochondrial [K02257; EC 2.5.1.141]
- 104149315: cytochrome c oxidase subunit 4 isoform 1, mitochondrial [K02263]
- 104143384: cytochrome c oxidase subunit 5A, mitochondrial [K02264]
- 104152251: cytochrome c oxidase subunit 6A2, mitochondrial [K02266]
- 104144793: cytochrome c oxidase subunit 6C [K02268]
- 104153311: cytochrome c oxidase subunit 7A2, mitochondrial [K02270]
- 104140266: cytochrome c oxidase subunit 7A-related protein, mitochondrial isoform X1 [K02270]
- 104150021: cytochrome c oxidase subunit 7C, mitochondrial [K02272]
- 104146811: cytochrome c oxidase assembly protein COX11, mitochondrial [K02258]
- 104145958: cytochrome c oxidase assembly protein COX15 homolog [K02259; EC 1.17.99.9]
- 104153694: uncharacterized protein LOC104153694 [K02260]
- 104145105: cytochrome c [K08738]
- 104142641: cytochrome c-like [K08738]
- ATP5A1 (104138531): ATP synthase subunit alpha, mitochondrial [K02132]
- ATP5B (104147450): ATP synthase subunit beta, mitochondrial [K02133; EC 7.1.2.2]
- ATP5C1 (104145730): ATP synthase subunit gamma, mitochondrial isoform X1 [K02136]
- ATP5D (104139527): ATP synthase subunit delta, mitochondrial [K02134]
- ATP5O (104139482): ATP synthase subunit O, mitochondrial [K02137]
- ATP5F1 (104142378): ATP synthase F(0) complex subunit B1, mitochondrial [K02127]
- ATP5G3 (104148560): ATP synthase F(0) complex subunit C3, mitochondrial [K02128]
- ATP5G1 (104144340): ATP synthase F(0) complex subunit C1, mitochondrial isoform X1 [K02128]
- ATP5H (104146701): ATP synthase subunit d, mitochondrial [K02138]
- ATP5J2 (104150838): ATP synthase subunit f, mitochondrial [K02130]
- ATP5L (104141011): ATP synthase subunit g, mitochondrial [K02140]
- ATP5J (104141611): ATP synthase-coupling factor 6, mitochondrial [K02131]
- 104139752: V-type proton ATPase catalytic subunit A-like [K02145; EC 7.1.2.2]
- ATP6V1A (104153664): V-type proton ATPase catalytic subunit A [K02145; EC 7.1.2.2]
- ATP6V1B2 (104145919): V-type proton ATPase subunit B, brain isoform [K02147]
- ATP6V1C2 (104139737): V-type proton ATPase subunit C 2 isoform X1 [K02148]
- ATP6V1C1 (104148957): V-type proton ATPase subunit C 1 [K02148]
- ATP6V1D (104140237): V-type proton ATPase subunit D [K02149]
- ATP6V1E1 (104147266): V-type proton ATPase subunit E 1 [K02150]
- ATP6V1G1 (104139782): V-type proton ATPase subunit G 1 [K02152]
- ATP6V1G3 (104140841): V-type proton ATPase subunit G 3 [K02152]
- ATP6V1H (104143197): V-type proton ATPase subunit H [K02144]
- ATP6V0A4 (104147334): V-type proton ATPase 116 kDa subunit a isoform 4 [K02154]
- TCIRG1 (104149120): V-type proton ATPase 116 kDa subunit a isoform 3 [K02154]
- ATP6V0A1 (104143584): V-type proton ATPase 116 kDa subunit a isoform 1 isoform X1 [K02154]
- ATP6V0A2 (104138824): V-type proton ATPase 116 kDa subunit a isoform 2 [K02154]
- ATP6V0C (104142249): V-type proton ATPase 16 kDa proteolipid subunit [K02155]
- ATP6V0B (104147967): V-type proton ATPase 21 kDa proteolipid subunit [K03661]
- ATP6V0D1 (104145309): V-type proton ATPase subunit d 1 [K02146]
- ATP6V0D2 (104143935): V-type proton ATPase subunit d 2 [K02146]
- ATP6V0E1 (104142452): V-type proton ATPase subunit e 1 [K02153]
- ATP6AP1 (104152141): V-type proton ATPase subunit S1 isoform X1 [K03662]
- ATP4B (104138053): potassium-transporting ATPase subunit beta [K01543; EC 7.2.2.19]
- ATP12A (104143518): potassium-transporting ATPase alpha chain 2 [K01544; EC 7.2.2.19]
- PPA2 (104153500): inorganic pyrophosphatase 2, mitochondrial [K01507; EC 3.6.1.1]
- PPA1 (104144506): inorganic pyrophosphatase [K01507; EC 3.6.1.1]
- LHPP (104141335): phospholysine phosphohistidine inorganic pyrophosphate phosphatase [K11725; EC 3.6.1.1, 3.1.3.-]

Modules complete in this genome:
- Succinate dehydrogenase (ubiquinone) (M00148)
